Glutathione metabolism in Nocardia amikacinitolerans

Class: Sulfur metabolism. Proteins placed by automatic annotation (unreviewed entries).

Member: glutathione gamma-glutamate hydrolase (EC 3.4.19.13); gamma-glutamyltransferase (EC 2.3.2.2). Genes: SAMN04244553_1897 (A0A285L5M5)
  glutathione + H2O = L-cysteinylglycine + L-glutamate [RHEA:28807]
  an N-terminal (5-L-glutamyl)-[peptide] + an alpha-amino acid = 5-L-glutamyl amino acid + an N-terminal L-alpha-aminoacyl-[peptide] [RHEA:23904]
  an S-substituted glutathione + H2O = an S-substituted L-cysteinylglycine + L-glutamate [RHEA:59468]
